Non-phosphorylated Entner-Doudoroff pathway in Thiohalobacter thiocyanaticus FOKN1

Genome GCF_002356355.1 (Gammaproteobacteria); 4 of 11 orthologous groups present.

- GntF, Gluconate kinase (COG1070; EC 2.7.1.12): CFK21_RS08600 (WP_096366273.1, 421 aa)
- CutA, Glyceraldehyde dehydrogenase large chain (COG1529; EC 1.2.99.8): CFK21_RS11500 (WP_096366793.1, 734 aa)
- CutC, Glyceraldehyde dehydrogenase small chain (COG2080; EC 1.2.99.8): CFK21_RS11505 (WP_096366794.1, 157 aa)
- GckA, Glycerate 2-kinase (COG2379; EC 2.7.1.165): CFK21_RS07630 (WP_231971475.1, 407 aa)
Not found in this genome: Gdh (COG1063), Gld (COG2303), Gnl (COG3386), GntK (COG3265), Gad (COG4948), CutB (COG1319), GarK (COG1929)
